Organism: Phyllostachys edulis
Source: MapMan bin assignment (PLAZA 5.0)

Cytosolic pyrophosphatase (9):
PH02Gene23647 PH02Gene07474 PH02Gene24786 PH02Gene24075 PH02Gene00255 PH02Gene37234 PH02Gene27738 PH02Gene34457 PH02Gene22040

Plastidial pyrophosphatase (3):
PH02Gene02508, PH02Gene10809, PH02Gene32968

Proton-translocating pyrophosphatase (11):
PH02Gene13883, PH02Gene45879, PH02Gene40325, PH02Gene45988, PH02Gene04787, PH02Gene19952, PH02Gene25318, PH02Gene26349, PH02Gene49100, PH02Gene11665, PH02Gene11184

MapMan bin: Multi-process regulation > pyrophosphate homeostasis
Identifier: 27.6
Parent bin: Multi-process regulation
Child terms with annotated genes: Multi-process regulation > pyrophosphate homeostasis > cytosolic pyrophosphatase (9); Multi-process regulation > pyrophosphate homeostasis > plastidial pyrophosphatase (3); Multi-process regulation > pyrophosphate homeostasis > proton-translocating pyrophosphatase (VHP1) (11)
